Carbon fixation pathways in prokaryotes - Staphylococcus sp. AntiMn-1
KEGG pathway stap00720
Organism: Staphylococcus sp. AntiMn-1 (Prokaryotes > Bacteria > Bacilli > Staphylococcus)
The steps and any description are KEGG's general ones. This genome's genes are matched to them by orthology.
Only part of this genome's gene assignments is listed here.
Class: Metabolism > Energy metabolism

## Phosphate acetyltransferase-acetate kinase pathway, acetyl-CoA => acetate (module M00579, complete in this genome)
1. Acetyl-CoA <=> Acetyl phosphate. Acetyl-CoA + Orthophosphate <=> CoA + Acetyl phosphate (R00230, EC 2.3.1.8). Catalysed by phosphate acetyltransferase: AOB58_1341.
2. Acetyl phosphate <=> Acetate. ATP + Acetate <=> ADP + Acetyl phosphate (R00315, EC 2.7.2.1). Catalysed by acetate kinase: AOB58_235.

## Reductive citrate cycle (Arnon-Buchanan cycle) (module M00173, partly present)
1. Acetyl-CoA => Pyruvate. 2 Reduced ferredoxin + Acetyl-CoA + CO2 + 2 H+ <=> 2 Oxidized ferredoxin + Pyruvate + CoA (R01196, EC 1.2.7.11). Catalysed by 2-oxoglutarate/2-oxoacid ferredoxin oxidoreductase subunit alpha: AOB58_652; 2-oxoglutarate/2-oxoacid ferredoxin oxidoreductase subunit beta: AOB58_651.
2. Pyruvate => Phosphoenolpyruvate. ATP + Pyruvate + Orthophosphate <=> AMP + Phosphoenolpyruvate + Diphosphate (R00206, EC 2.7.9.1). Catalysed by pyruvate, orthophosphate dikinase: AOB58_2018.
3. Phosphoenolpyruvate => Oxaloacetate. Reaction R00345.
- Alternative to steps 2-3: Pyruvate => Oxaloacetate. ATP + Pyruvate + HCO3- <=> ADP + Orthophosphate + Oxaloacetate (R00344, EC 6.4.1.1). Catalysed by pyruvate carboxylase: AOB58_887.
4. Oxaloacetate => (S)-Malate. (S)-Malate + NAD+ <=> Oxaloacetate + NADH + H+ (R00342, EC 1.1.1.37). Catalysed by malate dehydrogenase: AOB58_1236.
5. (S)-Malate <=> Fumarate. (S)-Malate <=> Fumarate + H2O (R01082, EC 4.2.1.2). Catalysed by fumarate hydratase, class II: AOB58_125.
6. Fumarate <=> Succinate. Quinone + Succinate <=> Hydroquinone + Fumarate (R02164, EC 1.3.5.1). Catalysed by succinate dehydrogenase flavoprotein subunit: AOB58_859; succinate dehydrogenase iron-sulfur subunit: AOB58_858; succinate dehydrogenase cytochrome b subunit: AOB58_860.
7. Succinate => Succinyl-CoA. ATP + Succinate + CoA <=> ADP + Orthophosphate + Succinyl-CoA (R00405, EC 6.2.1.5). Catalysed by succinyl-CoA synthetase alpha subunit: AOB58_698; succinyl-CoA synthetase beta subunit: AOB58_699.
8. Succinyl-CoA => 2-Oxoglutarate. 2 Reduced ferredoxin + Succinyl-CoA + CO2 + 2 H+ <=> 2 Oxidized ferredoxin + 2-Oxoglutarate + CoA (R01197, EC 1.2.7.11, 1.2.7.3). Catalysed by 2-oxoglutarate/2-oxoacid ferredoxin oxidoreductase subunit alpha: AOB58_652; 2-oxoglutarate/2-oxoacid ferredoxin oxidoreductase subunit beta: AOB58_651.
9. 2-Oxoglutarate => Isocitrate. Isocitrate + NADP+ <=> 2-Oxoglutarate + CO2 + NADPH + H+ (R00267, EC 1.1.1.42). Catalysed by isocitrate dehydrogenase: AOB58_254.
10. Isocitrate => cis-Aconitate. Isocitrate <=> cis-Aconitate + H2O (R01900, EC 4.2.1.3). Catalysed by aconitate hydratase: AOB58_589.
11. cis-Aconitate => Citrate. Citrate <=> cis-Aconitate + H2O (R01325, EC 4.2.1.3). Catalysed by aconitate hydratase: AOB58_589.
12. Citrate => (3S)-Citryl-CoA. Reaction R01322.
13. (3S)-Citryl-CoA => Oxaloacetate + Acetyl-CoA. Reaction R00354.

## Further reactions
- Acetyl-CoA => Malonyl-CoA. ATP + Acetyl-CoA + HCO3- <=> ADP + Orthophosphate + Malonyl-CoA (R00742, EC 6.4.1.2). Catalysed by acetyl-CoA carboxylase, biotin carboxylase subunit: AOB58_338, AOB58_413; acetyl-CoA carboxylase carboxyl transferase subunit alpha: AOB58_249; acetyl-CoA carboxylase carboxyl transferase subunit beta: AOB58_248; acetyl-CoA carboxylase biotin carboxyl carrier protein: AOB58_337, AOB58_412.
- Acetoacetyl-CoA => Acetyl-CoA. 2 Acetyl-CoA <=> CoA + Acetoacetyl-CoA (R00238, EC 2.3.1.9). Catalysed by acetyl-CoA C-acetyltransferase: AOB58_1356, AOB58_2188.
- Formate + Tetrahydrofolate => 10-Formyltetrahydrofolate. Tetrahydrofolate + Formate + ATP <=> ADP + Orthophosphate + 10-Formyltetrahydrofolate (R00943, EC 6.3.4.3). Catalysed by formate--tetrahydrofolate ligase: AOB58_213.
- 10-Formyltetrahydrofolate => 5,10-Methenyltetrahydrofolate. 5,10-Methenyltetrahydrofolate + H2O <=> 10-Formyltetrahydrofolate + H+ (R01655, EC 3.5.4.9). Catalysed by methylenetetrahydrofolate dehydrogenase (NADP+) / methenyltetrahydrofolate cyclohydrolase: AOB58_937.
- 5,10-Methenyltetrahydrofolate => 5,10-Methylenetetrahydrofolate. 5,10-Methylenetetrahydrofolate + NADP+ <=> 5,10-Methenyltetrahydrofolate + NADPH (R01220, EC 1.5.1.5). Catalysed by methylenetetrahydrofolate dehydrogenase (NADP+) / methenyltetrahydrofolate cyclohydrolase: AOB58_937.
- Acetate => Acetyl-CoA. ATP + Acetate + CoA <=> AMP + Diphosphate + Acetyl-CoA (R00235, EC 6.2.1.1). Catalysed by acetyl-CoA synthetase: AOB58_1689, AOB58_2063, AOB58_212.

## Modules complete in this genome
- Phosphate acetyltransferase-acetate kinase pathway, acetyl-CoA => acetate (M00579)
